# Methane metabolism - Rhizorhabdus wittichii RW1
KEGG pathway swi00680
Organism: Rhizorhabdus wittichii RW1 (Prokaryotes > Bacteria > Alphaproteobacteria > Rhizorhabdus)
Projected from a reference pathway through KEGG orthologs, so not all of it need apply to this organism.
Class: Metabolism > Energy metabolism

Methane is metabolized principally by methanotrophs and methanogens in the global carbon cycle. Methanotrophs consume methane as the only source of carbon, while methanogens produce methane as a metabolic byproduct. Methylotrophs, which are microorganisms that can obtain energy for growth by oxidizing one-carbon compounds, such as methanol and methane, are situated between methanotrophs and methanogens. Methanogens can obtain energy for growth by converting a limited number of substrates to methane under anaerobic conditions. Three types of methanogenic pathways are known: CO2 to methane, methanol to methane, and acetate to methane. Methanogens use 2-mercaptoethanesulfonate (CoM; coenzyme M) as the terminal methyl carrier in methanogenesis and have four enzymes for CoM biosynthesis. Coenzyme B-Coenzyme M heterodisulfide reductase (Hdr), requiring for the final reaction steps of methanogenic pathway, is divided into two types: cytoplasmic HdrABC in most methanogens and membrane-bound HdrED in Methanosarcina species. In methanotrophs and methyltrophs methane is oxidized to form formaldehyde, which is at the diverging point for further oxidation to CO2 for energy source and assimilation for biosynthesis. There are three pathways that convert formaldehyde to C2 or C3 compounds: serine pathway, ribulose monophosphate pathway, and xylulose monophosphate pathway. The first two pathways are found in prokaryotes and the third is found in yeast. As a special case of methylotrophs, various amines can be used as carbon sources in trimethylamine metabolism.

Serine biosynthesis, glycerate-3P => serine (module M00020, complete in this genome):
(1) 3-Phospho-D-glycerate => 3-Phosphonooxypyruvate. 3-Phospho-D-glycerate + NAD+ <=> 3-Phosphonooxypyruvate + NADH + H+ (R01513, EC 1.1.1.95). Catalysed by D-3-phosphoglycerate dehydrogenase / 2-oxoglutarate reductase: Swit_4685.
(2) 3-Phosphonooxypyruvate => O-Phospho-L-serine. O-Phospho-L-serine + 2-Oxoglutarate <=> 3-Phosphonooxypyruvate + L-Glutamate (R04173, EC 2.6.1.52). Catalysed by phosphoserine aminotransferase: Swit_4686.
(3) O-Phospho-L-serine => L-Serine. O-Phospho-L-serine + H2O <=> L-Serine + Orthophosphate (R00582, EC 3.1.3.3). Catalysed by phosphoserine phosphatase: Swit_0607.

F420 biosynthesis, archaea (module M00378, partly present):
(1) 5-Amino-6-(1-D-ribitylamino)uracil => 5-Amino-5-(4-hydroxybenzyl)-6-(D-ribitylimino)-5,6-dihydrouracil. 5-Amino-6-(1-D-ribitylamino)uracil + L-Tyrosine + S-Adenosyl-L-methionine <=> 5-Amino-5-(4-hydroxybenzyl)-6-(D-ribitylimino)-5,6-dihydrouracil + Iminoglycine + L-Methionine + 5'-Deoxyadenosine (R12161, EC 2.5.1.147). Catalysed by FO synthase: Swit_0717.
(2) 5-Amino-5-(4-hydroxybenzyl)-6-(D-ribitylimino)-5,6-dihydrouracil => 7,8-Didemethyl-8-hydroxy-5-deazariboflavin. 5-Amino-5-(4-hydroxybenzyl)-6-(D-ribitylimino)-5,6-dihydrouracil + S-Adenosyl-L-methionine <=> 7,8-Didemethyl-8-hydroxy-5-deazariboflavin + Ammonia + L-Methionine + 5'-Deoxyadenosine (R12162, EC 4.3.1.32). Catalysed by FO synthase: Swit_0717.
(3) New starting compound: (2S)-2-Phospholactate => (2S)-Lactyl-2-diphospho-5'-guanosine. (2S)-2-Phospholactate + GTP <=> (2S)-Lactyl-2-diphospho-5'-guanosine + Diphosphate (R09397, EC 2.7.7.68). Catalysed by 2-phospho-L-lactate/phosphoenolpyruvate guanylyltransferase: Swit_0413.
(4) (2S)-Lactyl-2-diphospho-5'-guanosine + 7,8-Didemethyl-8-hydroxy-5-deazariboflavin => Coenzyme F420-0. 7,8-Didemethyl-8-hydroxy-5-deazariboflavin + (2S)-Lactyl-2-diphospho-5'-guanosine <=> Coenzyme F420-0 + GMP (R09398, EC 2.7.8.28). Catalysed by LPPG:FO 2-phospho-L-lactate transferase: Swit_0414.
(5) Coenzyme F420-0 => Coenzyme F420-1. Coenzyme F420-0 + GTP + L-Glutamate <=> Coenzyme F420-1 + GDP + Orthophosphate (R09399, EC 6.3.2.31). Catalysed by coenzyme F420-0:L-glutamate ligase / coenzyme F420-1:gamma-L-glutamate ligase: Swit_0415.
(6) Coenzyme F420-1 => Coenzyme F420. Coenzyme F420-1 + GTP + L-Glutamate <=> Coenzyme F420 + GDP + Orthophosphate (R09400, EC 6.3.2.34). Catalysed by coenzyme F420-0:L-glutamate ligase / coenzyme F420-1:gamma-L-glutamate ligase: Swit_0415.

Further reactions:
Glycine => L-Serine. 5,10-Methylenetetrahydrofolate + Glycine + H2O <=> Tetrahydrofolate + L-Serine (R00945, EC 2.1.2.1). Catalysed by glycine hydroxymethyltransferase: Swit_1131.
2-Phospho-D-glycerate <=> Phosphoenolpyruvate. 2-Phospho-D-glycerate <=> Phosphoenolpyruvate + H2O (R00658, EC 4.2.1.11). Catalysed by enolase 1/2/3: Swit_0446.
Phosphoenolpyruvate => Oxaloacetate. Orthophosphate + Oxaloacetate <=> H2O + Phosphoenolpyruvate + CO2 (R00345, EC 4.1.1.31). Catalysed by phosphoenolpyruvate carboxylase: Swit_3135.
Oxaloacetate => (S)-Malate. (S)-Malate + NAD+ <=> Oxaloacetate + NADH + H+ (R00342, EC 1.1.1.37). Catalysed by malate dehydrogenase: Swit_1300.
5,10-Methylenetetrahydromethanopterin => 5-Methyl-5,6,7,8-tetrahydromethanopterin. 5,10-Methylenetetrahydromethanopterin + Reduced coenzyme F420 <=> 5-Methyl-5,6,7,8-tetrahydromethanopterin + Coenzyme F420 (R04464, EC 1.5.98.2). Catalysed by 5,10-methylenetetrahydromethanopterin reductase: Swit_0724.
Acetate <=> Acetyl-CoA. ATP + Acetate + CoA <=> AMP + Diphosphate + Acetyl-CoA (R00235, EC 6.2.1.1). Catalysed by acetyl-CoA synthetase: Swit_0669, Swit_0688, Swit_3479.
(2R)-3-Sulfolactate => 3-Sulfopyruvate. (2R)-3-Sulfolactate + NAD+ <=> 3-Sulfopyruvate + NADH + H+ (R07136, EC 1.1.1.37). Catalysed by malate dehydrogenase: Swit_1300.
Glycerone phosphate <=> D-Fructose 1,6-bisphosphate. D-Fructose 1,6-bisphosphate <=> Glycerone phosphate + D-Glyceraldehyde 3-phosphate (R01068, EC 4.1.2.13). Catalysed by fructose-bisphosphate aldolase, class I: Swit_2606.
D-Fructose 1,6-bisphosphate => D-Fructose 6-phosphate. D-Fructose 1,6-bisphosphate + H2O <=> D-Fructose 6-phosphate + Orthophosphate (R00762, EC 3.1.3.11). Catalysed by fructose-1,6-bisphosphatase II / sedoheptulose-1,7-bisphosphatase: Swit_4732.
D-Fructose 6-phosphate => D-Fructose 1,6-bisphosphate. ATP + D-Fructose 6-phosphate <=> ADP + D-Fructose 1,6-bisphosphate (R00756, EC 2.7.1.11). Catalysed by ATP-dependent phosphofructokinase / diphosphate-dependent phosphofructokinase: Swit_3015.
L-Serine => 5,10-Methylenetetrahydromethanopterin. L-Serine + 5,6,7,8-Tetrahydromethanopterin <=> 5,10-Methylenetetrahydromethanopterin + Glycine + H2O (R09099, EC 2.1.2.1). Catalysed by glycine hydroxymethyltransferase: Swit_1131.
2-Phospho-D-glycerate <=> 3-Phospho-D-glycerate (R01518, EC 5.4.2.11). Catalysed by 2,3-bisphosphoglycerate-dependent phosphoglycerate mutase: Swit_3133; 2,3-bisphosphoglycerate-dependent phosphoglycerate mutase: Swit_5116.
Phosphoenolpyruvate => Enolpyruvoyl-2-diphospho-5'-guanosine. Phosphoenolpyruvate + GTP <=> Enolpyruvoyl-2-diphospho-5'-guanosine + Diphosphate (R12646, EC 2.7.7.105). Catalysed by 2-phospho-L-lactate/phosphoenolpyruvate guanylyltransferase: Swit_0413.
Enolpyruvoyl-2-diphospho-5'-guanosine + 7,8-Didemethyl-8-hydroxy-5-deazariboflavin => Dehydro coenzyme F420-0. Enolpyruvoyl-2-diphospho-5'-guanosine + 7,8-Didemethyl-8-hydroxy-5-deazariboflavin <=> GMP + Dehydro coenzyme F420-0 (R12648, EC 2.7.8.28). Catalysed by LPPG:FO 2-phospho-L-lactate transferase: Swit_0414.
Formate => CO2. Formate + NAD+ <=> H+ + CO2 + NADH (R00519, EC 1.17.1.9). Catalysed by formate dehydrogenase major subunit: Swit_1473; formate dehydrogenase iron-sulfur subunit: Swit_1474; formate dehydrogenase subunit delta: Swit_1472; formate dehydrogenase subunit gamma: Swit_1475.
Methylamine => Formaldehyde. Methylamine + H2O + 2 Amicyanin <=> Formaldehyde + Ammonia + 2 Reduced amicyanin + 2 H+ (R00606, EC 1.4.9.1). Catalysed by methylamine dehydrogenase light chain: Swit_3251, Swit_4365; methylamine dehydrogenase heavy chain: Swit_3254, Swit_4363.
S-(Hydroxymethyl)glutathione => S-Formylglutathione. S-(Hydroxymethyl)glutathione + NAD+ <=> S-Formylglutathione + NADH + H+ (R06983, EC 1.1.1.284). Catalysed by S-(hydroxymethyl)glutathione dehydrogenase / alcohol dehydrogenase: Swit_1179, Swit_1980, Swit_2089.
S-Formylglutathione => Formate. S-Formylglutathione + H2O <=> Formate + Glutathione (R00527, EC 3.1.2.12). Catalysed by S-formylglutathione hydrolase: Swit_1177.

Compounds on the reference map, across all species:
CO2; Pyruvate; Acetyl-CoA; Acetate; Oxaloacetate; Glycine; Glyoxylate; Formate; L-Serine; Formaldehyde; Phosphoenolpyruvate; L-Tyrosine; D-Fructose 6-phosphate; Tetrahydrofolate; Glycerone phosphate; D-Glyceraldehyde 3-phosphate; Methanol; 5,10-Methylenetetrahydrofolate; (S)-Malate; Hydroxypyruvate; Glycerone; 3-Phospho-D-glycerate; D-Ribulose 5-phosphate; Methylamine; Acetyl phosphate; D-Xylulose 5-phosphate; CO; D-Glycerate; 2-Oxoadipate; D-Fructose 1,6-bisphosphate; Tyramine; Dimethylamine; Trimethylamine; Sulfoacetaldehyde; 2-Phospho-D-glycerate; Methanofuran; Coenzyme F420; Formylmethanofuran; O-Phospho-L-serine; S-Formylglutathione; N-Methyl-L-glutamate; Reduced coenzyme F420; Trimethylamine N-oxide; 5,6,7,8-Tetrahydromethanopterin; 5-Formyl-5,6,7,8-tetrahydromethanopterin; Methane; 3-Phosphonooxypyruvate; Coenzyme M; 2-(Methylthio)ethanesulfonate; 5,10-Methenyltetrahydromethanopterin; L-Malyl-CoA; 5,10-Methylenetetrahydromethanopterin; 5-Methyl-5,6,7,8-tetrahydromethanopterin; Coenzyme B; 5-Amino-6-(1-D-ribitylamino)uracil; Coenzyme M 7-mercaptoheptanoylthreonine-phosphate heterodisulfide; 3-Sulfopyruvate; D-arabino-Hex-3-ulose 6-phosphate; (2R)-O-Phospho-3-sulfolactate; (2R)-3-Sulfolactate; S-(Hydroxymethyl)glutathione; (R)-(Homo)2-citrate; 2-Oxopimelate; 2-Oxosuberate; 7-Oxoheptanoic acid; 7-Mercaptoheptanoic acid; 7-Mercaptoheptanoylthreonine; (-)-threo-Iso(homo)2-citrate; (R)-(Homo)3-citrate; (-)-threo-Iso(homo)3-citrate; 5-Methyl-H4SPT; Tetrahydrosarcinapterin; Coenzyme F420-3; Coenzyme F420-1; Coenzyme F420-0; 7,8-Didemethyl-8-hydroxy-5-deazariboflavin; (2S)-Lactyl-2-diphospho-5'-guanosine; (2S)-2-Phospholactate; cis-(Homo)2-aconitate; cis-(Homo)3-aconitate; gamma-Glutamyltyramine; (5-Formylfuran-3-yl)methyl phosphate; [5-(Aminomethyl)furan-3-yl]methyl phosphate; [5-(Aminomethyl)furan-3-yl]methyl diphosphate; (4-{4-[2-(gamma-L-Glutamylamino)ethyl]phenoxymethyl}furan-2-yl)methanamine; 5-Amino-5-(4-hydroxybenzyl)-6-(D-ribitylimino)-5,6-dihydrouracil; Dehydro coenzyme F420-0; Enolpyruvoyl-2-diphospho-5'-guanosine

Modules complete in this genome:
Serine biosynthesis, glycerate-3P => serine (M00020)

Related pathways:
Glycolysis / Gluconeogenesis; Pentose phosphate pathway; Glycine, serine and threonine metabolism; Lysine biosynthesis; Glyoxylate and dicarboxylate metabolism; Other carbon fixation pathways; Riboflavin metabolism; Folate biosynthesis; Nitrogen metabolism; Sulfur metabolism
